A KEGG organism pathway
Organism: Cetorhinus maximus (basking shark)
The steps and any description are KEGG's general ones. This genome's genes are matched to them by orthology.
Only part of this genome's gene assignments is listed here.

Reactions:
* D-Mannose => D-Mannose 6-phosphate. ATP + D-Mannose <=> ADP + D-Mannose 6-phosphate (R01326, EC 2.7.1.1). Catalysed by hexokinase: LOC144694979 (144694979), hk1 (144694989).
* D-Fructose => D-Fructose 6-phosphate. ATP + D-Fructose <=> ADP + D-Fructose 6-phosphate (R00760, EC 2.7.1.1). Catalysed by hexokinase: LOC144694979, hk1.
* D-Fructose 1,6-bisphosphate <=> D-Glyceraldehyde 3-phosphate. D-Fructose 1,6-bisphosphate <=> Glycerone phosphate + D-Glyceraldehyde 3-phosphate (R01068, EC 4.1.2.13). Catalysed by fructose-bisphosphate aldolase, class I: aldocb (144684489).
* D-Fructose 1-phosphate <=> Glycerone phosphate + D-Glyceraldehyde (R02568, EC 4.1.2.13). Catalysed by fructose-bisphosphate aldolase, class I: aldocb.

The pathway described above: Fructose and mannose metabolism - Cetorhinus maximus (basking shark)
KEGG pathway cmam00051
Class: Metabolism > Carbohydrate metabolism

Modules complete in this genome:
* GDP-Man biosynthesis, Man => GDP-Man (M01015)
